zealexin biosynthesis

Organism: Zea mays CML247
Source: MaizeGDB_E2P2_CML247 E2P2 pathway table (computationally predicted pathway/genome database)

Identifier: PWY-6888
Pathway class: Sesquiterpenoid Biosynthesis; Terpenoid Phytoalexin Biosynthesis
Expected taxonomic range: Viridiplantae
Expected taxonomic range: Viridiplantae
References: PMID 21690302, 12127586, 18524777, 15075399

Summary (from the reference record of this pathway):
General Background Zealexins are a class of nonvolatile sesquiterpenoid defense compounds found in maize. They are produced in response to a wide variety of biotic threats, including Fusarium graminearum and other fungi as well as Ostrinia nubilalis. Jasmonic acid and ethylene can also work synergistically to promote zealexin production. Zealexins can also be detected in the scutella of 23 diverse maize inbred lines suggesting that these compounds are broadly or universally expressed among all maize varieties [PMID 21690302]. Importantly, at physiologically relevant concentrations, zealexin A1 and zealexin A3 exhibit anti-fungal activity against a number of species, with zealexin A1 acting against a larger number of tested species. Zealexin A2 does not show evidence of anti-fungal activity against the tested species, while the anti-fungal properties of zealexin B1 remain to be investigated [PMID 21690302]. About This Pathway Although many of the compounds in this pathway have been identified experimentally, notably zealexin A1, A2, A3, and B1 [PMID 21690302] the overall pathway scheme is proposed largely based on the sequence of enzymatic activities observed in other terpenoid biosynthetic routes, such as juvenile hormone III biosynthesis I [PMID 12127586]. Several lines of evidence suggest that zealexin production depends on the activity of TERPENE SYNTHASE6 (TPS6) and TPS11 (not shown, Genbank: EU716166, UniProt Q1EG72) [PMID 18524777], including the increased level of TPS6 and TPS11 transcripts that accumulate prior to zealexin accumulation [PMID 21690302]. TPS4 (from B73; Genbank: AY518310, UniProt Q6JD73) and TPS5 (from Delprim; Genbank:AY518313, UniProt Q6JD70 also catalyze the production of β-bisabolene [PMID 15075399] and may feed into the zealexin biosynthetic pathway. It is notable that TPS4 transcript levels rise in juvenile sheath tissue in response to herbivory [PMID 15075399]. The next set of three reactions are likely catalyzed by a cytochrome p450 enzyme and the predicted NADPH cofactor and oxygen input have been included on that basis. This series of alcohol to aldehyde to carboxylic acid transformations depicted to lead to the production of zealexin A1 have been observed for several other p450 enzymes that act in plant secondary metabolism, such as those that participate in costunolide biosynthesis. A hydroxylase would be required for the production of zealixins A2 and A3, whereas a desaturase could catalyze the production of zealexin B1 from A1. Identification of all of these enzymes will lead to a better understanding of this overall pathway and its role in maize defense against fungi, herbivory, and other biotic threats.

Reactions in order:
1. (2E,6E)-farnesyl diphosphate => (S)-β-bisabolene + diphosphate (EC 4.2.3.55; RXN-8429)
   enzyme: (S)-beta-bisabolene synthase, encoded by Zm00023ab017570, Zm00023ab427180
2. (S)-β-bisabolene => (S)-β-macrocarpene (EC 5.5.1.17; RXN-11903)
   enzyme: (S)-beta-macrocarpene synthase, encoded by Zm00023ab424900, Zm00023ab424910, Zm00023ab424920, Zm00023ab424930
3. (S)-β-macrocarpene + a reduced [NADPH-hemoprotein reductase] + dioxygen => [(4S)-4-(5,5-dimethylcyclohex-1-en-1-yl)-cyclohex-1-en-1-yl] methanol + an oxidized [NADPH-hemoprotein reductase] + H2O (RXN-12656)
   no enzyme is linked to this step in the database
4. [(4S)-4-(5,5-dimethylcyclohex-1-en-1-yl)-cyclohex-1-en-1-yl] methanol + dioxygen + a reduced [NADPH-hemoprotein reductase] => (4S)-4-(5,5-dimethylcyclohex-1-en-1-yl)cyclohex-1-ene-1-carbaldehyde + 2 H2O + an oxidized [NADPH-hemoprotein reductase] (RXN-12657)
   no enzyme is linked to this step in the database
5. (4S)-4-(5,5-dimethylcyclohex-1-en-1-yl)cyclohex-1-ene-1-carbaldehyde + a reduced [NADPH-hemoprotein reductase] + dioxygen => zealexin A1 + an oxidized [NADPH-hemoprotein reductase] + H2O + H+ (RXN-12605)
   no enzyme is linked to this step in the database
6. zealexin A1 => zealexin A3 (RXN-12607)
   no enzyme is linked to this step in the database
7. zealexin A3 => zealexin C3 (RXN-19640)
   no enzyme is linked to this step in the database
8. zealexin A3 + an oxidized electron carrier => zealexin A4 + a reduced two electron carrier (RXN-19948)
   no enzyme is linked to this step in the database
   follows step 6
9. zealexin A1 => zealexin A2 (RXN-12606)
   no enzyme is linked to this step in the database
   follows step 5
10. zealexin A1 + an oxidized electron carrier => zealexin B1 + a reduced two electron carrier (RXN-12608)
   no enzyme is linked to this step in the database
   follows step 5

Genes (6): Zm00023ab017570, Zm00023ab427180, Zm00023ab424900, Zm00023ab424910, Zm00023ab424920, Zm00023ab424930
